A KEGG organism pathway
Organism: Colias croceus (clouded yellow) (Eukaryotes > Animals > Insects > Lepidoptera)
Derived from the reference map by orthology, which does not show that the pathway is active here.

## Interactions and regulation (reference wiring, genes placed by orthology)
  Acetylcholine activates mAChR-B/mAChR-A/mAChR-C.
  Dopamine activates Dopr1 group (Dopr1, Dopr2, 123697338 [DRD2], 123697373 [DRD2]).
  Calcitonin activates Dh31-R/123696238 [CALCRL].
  N-Acetylaspartylglutamate activates Nmdar1/Nmdar2/123692389 [GRIN3A].
  4-Aminobutanoate activates Lcch3 group (Lcch3, 123691576 [GABRA], 123705132 [GABRB], 123705150 [GABRB]).
  Serotonin activates Ser-4 group (Ser-4, 123696538 [HTR1], 5-HT2B, 5-HT2A, 123702751 [HTR7]).
  L-Glutamate activates Nmdar1 group (Nmdar1, Nmdar2, 123705565 [GRIA3], 123692389 [GRIN3A]).
  L-Aspartate activates Nmdar1 group.
  L-Cysteate activates Nmdar1 group.
  L-Homocysteic acid activates Nmdar1 group.
  Gpa2/Gpb5 activates Lgr1.
  Glycine activates pHCl-1.
  beta-Alanine activates pHCl-1.
  Taurine activates pHCl-1.
  Bombesin activates NGR-A14/NGR-A15.
  Porphyrin activates 123702897 [TSPO]/123702899 [TSPO].
  Adenosine activates AdoR.
  4-Aminobutanoate activates GABA-B-R3/GABA-B-R1/GABA-B-R2.
  Progesterone activates Pgrmc2/123691968 [PGRMC1_2].
  Progesterone activates Pgrmc2/123691968 [PGRMC1_2].

## Genes
  mAChR-B (123693434): muscarinic acetylcholine receptor gar-2 isoform X1 [K04131]
  mAChR-A (123696904): muscarinic acetylcholine receptor DM1 [K04131]
  mAChR-C (123694227): D(3) dopamine receptor [K04134]
  Dopr1 (123702910): dopamine receptor 1-like [K04144]
  123697338: dopamine D2-like receptor [K04145]
  123697373: dopamine D2-like receptor [K04145]
  Dopr2 (123700951): dopamine receptor 2-like [K04148]
  Ser-4 (123691450): 5-hydroxytryptamine receptor [K04153]
  123696538: 5-hydroxytryptamine receptor [K04153]
  5-HT2B (123701581): dopamine D2-like receptor [K04157]
  5-HT2A (123703460): 5-hydroxytryptamine receptor 2A [K04157]
  123702751: 5-hydroxytryptamine receptor 1-like [K04163]
  NGR-A14 (123697952): neuropeptide CCHamide-2 receptor-like [K04170]
  NGR-A15 (123698255): neuropeptide CCHamide-1 receptor-like [K04170]
  NGR-A9 (123691758): cholecystokinin receptor-like [K04194]
  Pbanr (123693992): pyrokinin-1 receptor-like isoform X1 [K05052]
  Dhr-1 (123693994): pyrokinin-1 receptor-like [K05052]
  NGR-A25 (123701410): neuropeptides capa receptor-like [K05052]
  NGR-A27 (123701446): neuropeptides capa receptor isoform X1 [K05052]
  NGR-A12 (123692592): neuropeptide FF receptor 2-like [K08375]
  BomSIFR (123694864): neuropeptide SIFamide receptor-like [K08375]
  NGR-A26 (123692705): cardioacceleratory peptide receptor-like [K08376]
  NGR-A30 (123692779): cardioacceleratory peptide receptor-like [K08376]
  NGR-A5 (123701642): orexin/Hypocretin receptor type 1-like [K04239]
  NGR-A24 (123692990): tachykinin-like peptides receptor 99D [K04224]
  NGR-A32 (123693285): tachykinin-like peptides receptor 86C [K04224]
  NGR-A33 (123695018): tachykinin-like peptides receptor 86C [K04224]
  Coc (123691634): trypsin-like [K01312; EC 3.4.21.4]
  123693821: trypsin, alkaline B-like [K01312; EC 3.4.21.4]
  123703161: vitellin-degrading protease-like [K01312; EC 3.4.21.4]
  123703390: trypsin, alkaline C-like [K01312; EC 3.4.21.4]
  Gpa2 (123693763): thyrostimulin alpha-2 subunit [K25483]
  Gpb5 (123693896): thyrostimulin beta-5 subunit [K25484]
  Lgr1 (123696520): lutropin-choriogonadotropic hormone receptor-like isoform X1 [K04249]
  AdoR (123691001): adenosine receptor A2b [K04266]
  123696238: calcitonin gene-related peptide type 1 receptor-like [K04577]
  Dh31-R (123696275): calcitonin gene-related peptide type 1 receptor-like [K04577]
  Dh44-R2 (123698950): diuretic hormone receptor [K04578]
  GABA-B-R3 (123693530): gamma-aminobutyric acid type B receptor subunit 2 [K04615]
  GABA-B-R1 (123701756): gamma-aminobutyric acid type B receptor subunit 1 [K04615]
  GABA-B-R2 (123703595): gamma-aminobutyric acid type B receptor subunit 2 [K04615]
  Nmdar1 (123700965): glutamate [NMDA] receptor subunit 1 isoform X1 [K05208]
  Nmdar2 (123694628): glutamate receptor ionotropic, NMDA 2B [K05210]
  123692389: uncharacterized protein LOC123692389 [K05213]
  123691576: LOW QUALITY PROTEIN: gamma-aminobutyric acid receptor alpha-like [K05175]
  Lcch3 (123691748): gamma-aminobutyric acid receptor subunit beta-like [K05181]
  123705132: gamma-aminobutyric acid receptor subunit beta-like isoform X1 [K05181]
  123705150: gamma-aminobutyric acid receptor subunit beta-like isoform X1 [K05181]
  123705565: glutamate receptor 1-like isoform X1 [K05199]
  pHCl-1 (123693035): glutamate-gated chloride channel subunit beta isoform X1 [K05195]
  123702897: translocator protein-like isoform X1 [K05770]
  123702899: translocator protein-like [K05770]
  123691968: membrane-associated progesterone receptor component 1-like [K17278]
  Pgrmc2 (123692147): membrane-associated progesterone receptor component 2 [K17278]

The pathway described above: Neuroactive ligand-receptor interaction - Colias croceus (clouded yellow)
KEGG pathway ccrc04080
Class: Environmental Information Processing > Signaling molecules and interaction
